Citrate cycle (TCA cycle) in Methylophilus sp. Leaf414
Subsystem of Methylophilus_sp__Leaf414_SEED_model (roschlec/phdproject), a genome-scale metabolic model of Methylophilus sp. Leaf414. It holds 7 reactions and 8 genes.
The model file names no subsystems; reactions are grouped by the subsystem or pathway that their identifiers have in BiGG, VMH, KEGG or MetaCyc, so a group may be only a fragment of its pathway.

- ATP + CoA + Succinate <=> ADP + Phosphate + Succinyl-CoA in the cytosol_0. Succinate:CoA ligase (ADP-forming) (EC 6.2.1.5), encoded by fig|6666666.367529.peg.637 and fig|6666666.367529.peg.636.
- L-Malate <=> H2O + Fumarate in the cytosol_0. S malate hydro lyase fumarate forming (EC 4.2.1.2), encoded by fig|6666666.367529.peg.2293.
- NADP + Isocitrate <=> NADPH + H+ + Oxalosuccinate in the cytosol_0. Isocitrate:NADP+ oxidoreductase (decarboxylating) (EC 1.1.1.42), encoded by fig|6666666.367529.peg.2077.
- H+ + Oxalosuccinate => CO2 + 2-Oxoglutarate in the cytosol_0. oxalosuccinate carboxy lyase 2 oxoglutarate forming (EC 1.1.1.42, 4.1.1.-), encoded by fig|6666666.367529.peg.2077.
- Isocitrate <=> H2O + cis-Aconitate in the cytosol_0. isocitrate hydro lyase cis aconitate forming (EC 4.2.1.3), encoded by fig|6666666.367529.peg.2295.
- Citrate <=> H2O + cis-Aconitate in the cytosol_0. citrate hydro lyase cis aconitate forming (EC 4.2.1.3, 4.2.1.4), encoded by fig|6666666.367529.peg.2295.
- H2O + Acetyl-CoA + Oxaloacetate => CoA + H+ + Citrate in the cytosol_0. acetyl CoA oxaloacetate C acetyltransferase thioester hydrolysing (EC 2.3.3.1, 2.3.3.16, 2.3.3.3), encoded by fig|6666666.367529.peg.2655 or (fig|6666666.367529.peg.2916 or fig|6666666.367529.peg.2254).